MapMan bin: Protein biosynthesis > cytosolic ribosome > small subunit (SSU) > SSU processome > PWP2/UTP1 assembly factor
Species: Chondrus crispus
Database: MapMan bin assignment (Mercator4 X4, Ensembl Plants 39)
Identifier: 17.1.2.2.12
Parent bin: Protein biosynthesis > cytosolic ribosome > small subunit (SSU) > SSU processome

Genes assigned to this bin (1):
- CHC_T00009053001 (WD40-repeat containing protein)
